Organism: Anseranas semipalmata. Proteins placed by automatic annotation (unreviewed entries).

Sub-pathway: orotate from (S)-dihydroorotate (quinone route)
Step 1 of 1: dihydroorotate dehydrogenase (quinone) (EC 1.3.5.2). Genes: Dhodh (ANSSEM_R08336, A0A7K9UUM4)
  (S)-dihydroorotate + a quinone = orotate + a quinol [RHEA:30187]

Sub-pathway: UMP from orotate
Step 2 of 2: orotidine-5'-phosphate decarboxylase (EC 4.1.1.23); orotate phosphoribosyltransferase (EC 2.4.2.10). Genes: Umps (ANSSEM_R02681, A0A7K9V0P1)
  orotidine 5'-phosphate + H(+) = UMP + CO2 [RHEA:11596]
  orotidine 5'-phosphate + diphosphate = orotate + 5-phospho-alpha-D-ribose 1-diphosphate [RHEA:10380]

Pathway: UMP biosynthesis via de novo pathway (pyrimidine metabolism) in Anseranas semipalmata.
